# Base excision repair - Photorhabdus laumondii subsp. laumondii TTO1
KEGG pathway plu03410
Organism: Photorhabdus laumondii subsp. laumondii TTO1 (Prokaryotes > Bacteria > Enterobacteria > Photorhabdus)
Derived from the reference map by orthology, which does not show that the pathway is active here.
Class: Genetic Information Processing > Replication and repair

Base excision repair (BER) is the predominant DNA damage repair pathway for the processing of small base lesions, derived from oxidation and alkylation damages. BER is normally defined as DNA repair initiated by lesion-specific DNA glycosylases and completed by either of the two sub-pathways: short-patch BER where only one nucleotide is replaced and long-patch BER where 2-13 nucleotides are replaced. Each sub-pathway of BER relies on the formation of protein complexes that assemble at the site of the DNA lesion and facilitate repair in a coordinated fashion. This process of complex formation appears to provide an increase in specificity and efficiency to the BER pathway, thereby facilitating the maintenance of genome integrity by preventing the accumulation of highly toxic repair intermediates.

Genes
* nth (plu2383): Endonuclease III (DNA-(apurinic or apyrimidinic site) lyase) [K10773; EC 3.2.2.-, 4.2.99.18]
* ung (plu3371): Uracil-DNA glycosylase (UDG) [K03648; EC 3.2.2.27]
* mutY (plu1169): A/G-specific adenine glycosylase [K03575; EC 3.2.2.31]
* mutM (plu4857): formamidopyrimidine-DNA glycosylase (FAPY-DNA glycosylase) [K10563; EC 3.2.2.23, 4.2.99.18]
* unnamed protein product (plu0155): Some similarities with the C-terminal region of 3-methyladenine DNA glycosylase [K01247; EC 3.2.2.21]
* tag (plu0292): DNA-3-methyladenine glycosylase I (3-methyladenine-DNA glycosylase I, constitutive) (TAG I) (DNA-3-methyladenine glycosidase I) [K01246; EC 3.2.2.20]
* xthA (plu2549): Exodeoxyribonuclease III (exonuclease III) (EXO III) (AP endonuclease VI) [K01142; EC 3.1.11.2]
* nfo (plu2857): endonuclease IV (endodeoxyribonuclease IV) [K01151; EC 3.1.21.2]
* polA (plu0386): DNA polymerase I [K02335; EC 2.7.7.7]
* recJ (plu3550): Single-stranded-DNA-specific exonuclease RecJ [K07462; EC 3.1.-.-]
* ligA (plu1398): DNA ligase (polydeoxyribonucleotide synthase [NAD+]) [K01972; EC 6.5.1.2]
* unnamed protein product (plu0286): Similar to putative DNA ligase-like protein YicF of Escherichia coli [K01972; EC 6.5.1.2]
